Pentose and glucuronate interconversions in unclassified Fusobacterium (metagenomic species pangenome msp_1838)
Subsystem of Gut microbiome atlas model msp_1838, a genome-scale metabolic model of unclassified Fusobacterium (metagenomic species pangenome msp_1838). It holds 10 reactions.
The model file names no subsystems; reactions are grouped by the subsystem or pathway that their identifiers have in BiGG, VMH, KEGG or MetaCyc, so a group may be only a fragment of its pathway.

1. 2,5-dioxopentanoate:NADP+ 5-oxidoreductase (rxn00196), EC 1.2.1.26
   H2O + NADP + 2,5-Dioxopentanoate -> NADPH + 2-Oxoglutarate + 2 H+  (cytosol)

2. UTP:alpha-D-glucose-1-phosphate uridylyltransferase (rxn00213), EC 2.7.7.9
   UTP + Glucose-1-phosphate <-> PPi + UDP-glucose  (cytosol)

3. D-xylose:NADP+ 1-oxidoreductase (rxn01042), EC 1.1.1.179
   NADP + Xylose <-> NADPH + H+ + D-Xylonolactone  (cytosol)

4. ATP:D-ribulose 5-phosphotransferase (rxn01114), EC 2.7.1.16, 2.7.1.47
   ATP + D-Ribulose -> ADP + D-Ribulose5-phosphate  (cytosol)

5. 2-Dehydro-3-deoxy-D-gluconate:NAD+ 5-oxidoreductase (rxn01124), EC 1.1.1.125, 1.1.1.127
   NADH + H+ + 2,5-Diketo-3-deoxy-D-gluconate -> NAD + 2-keto-3-deoxygluconate  (cytosol)

6. ATP:D-xylulose 5-phosphotransferase (rxn01199), EC 2.7.1.17
   ATP + D-Lyxulose -> ADP + D-Xylulose5-phosphate  (cytosol)

7. L-Arabitol:NAD+ 1-oxidoreductase (rxn01290), EC 1.1.1.21
   NADH + H+ + L-Arabinose -> NAD + L-Lyxitol  (cytosol)

8. L-Arabitol:NADP+ 1-oxidoreductase (rxn01291), EC 1.1.1.21
   NADPH + H+ + L-Arabinose -> NADP + L-Lyxitol  (cytosol)

9. ATP:L-ribulose 5-phosphotransferase (rxn01763), EC 2.7.1.16
   ATP + L-Ribulose -> ADP + L-ribulose-5-phosphate  (cytosol)

10. beta-D-Glucuronoside glucuronosohydrolase (rxn06005), EC 3.2.1.31
   H2O + Glucuronide -> Alcohol + Glucuronate  (cytosol)